Organism: Lysobacter silvisoli. Proteins placed by automatic annotation (unreviewed entries).

Member: purine-nucleoside phosphorylase (EC 2.4.2.1). Genes: DX914_02065 (A0A371K260)
  a purine D-ribonucleoside + phosphate = a purine nucleobase + alpha-D-ribose 1-phosphate [RHEA:19805]

Pathway: purine nucleoside salvage (purine metabolism) in Lysobacter silvisoli.
